One subsystem of 2588991.3 (emmamglass/ProbioticsAndWomensHealth), a genome-scale metabolic model of Streptococcus symci: 5 reactions and 4 genes.
The model file names no subsystems; reactions are grouped by the subsystem or pathway that their identifiers have in BiGG, VMH, KEGG or MetaCyc, so a group may be only a fragment of its pathway.
Identifiers like sjj:SPJ_0097 are KEGG genes, often of other species, which seem to stand in for this genome's matching genes.

- Catechol + O2 → 2-Hydroxymuconic semialdehyde + H+ in the cytosol. Catechol:oxygen 2,3-oxidoreductase(decyclizing) (EC 1.13.11.2), encoded by sjj:SPJ_0097.
- 3-Sulfocatechol + H2O + O2 → Sulfite + 2-Hydroxymuconate + 2 H+ in the cytosol. 2,3-dihydroxybenzenesulfonate 2,3-dioxygenase (EC 1.13.11.2), encoded by sjj:SPJ_0097.
- 2-Hydroxymuconate ⇌ 4-Oxalocrotonate in the cytosol. 4-oxalocrotonate tautomerase (EC 5.3.2.-, 5.3.2.6), encoded by spn:SP_1017.
- 4-Carboxymuconolactone + H+ → 3-oxoadipate-enol-lactone + CO2 in the cytosol. 4-Carboxymuconolactone carboxy-lyase (EC 4.1.1.44), encoded by rsc:RCFBP_11121.
- 3-oxoadipate-enol-lactone + H2O ⇌ 3-Oxoadipate + H+ in the cytosol. 4-Carboxymethylbut-3-en-4-olide enol-lactonohydrolase (EC 3.1.1.24), encoded by mip:AXH82_06675.

Subsystem: Benzoate degradation